# RNA biosynthesis > RNA polymerase II-dependent transcription > transcription co-activation > TFIId complex > component TAF11

Organism: Triticum dicoccoides
Source: MapMan bin assignment (PLAZA 5.0)

Genes assigned to this bin (2):
- TRIDC3AG039790
- TRIDC3BG044890

Identifier: 15.3.4.2.7
Parent bin: RNA biosynthesis > RNA polymerase II-dependent transcription > transcription co-activation > TFIId complex
